One subsystem of AGORA2 Clostridium chauvoei JF4335, a genome-scale metabolic model of Clostridium chauvoei JF4335, version 2.01: 5 reactions and 4 genes.

1. Acetylornithine deacetylase, reversible, EC 3.5.1.14, 3.5.1.16
   N(2)-acetyl-L-ornithine + H2O <-> Acetate + Ornithine  (cytosol)
   Genes: CCH01_RS07555

2. Ornithine Decarboxylase, EC 4.1.1.17
   H+ + Ornithine -> CO2 + Putrescine  (cytosol)
   Genes: CCH01_RS10190

3. Spermidine Synthase, EC 2.5.1.16
   S-Adenosylmethioninamine + Putrescine -> 5-Methylthioadenosine + H+ + Spermidine  (cytosol)
   Genes: CCH01_RS12065

4. Arginase, EC 3.5.3.1
   L-arginine + H2O -> Ornithine + Urea  (cytosol)
   Genes: CCH01_RS04825

5. L-Glutamate 5-Semialdehyde Dehydratase (Spontaneous)
   L-Glutamate 5-semialdehyde -> 1-Pyrroline-5-carboxylate + H2O + H+  (cytosol)

Genes: CCH01_RS07555, CCH01_RS04825, CCH01_RS10190, CCH01_RS12065

Subsystem: Urea cycle